Terpenoid backbone biosynthesis - Vibrio navarrensis
KEGG pathway vnv00900
Organism: Vibrio navarrensis (Prokaryotes > Bacteria > other Gammaproteobacteria > Vibrio)
Derived from the reference map by orthology, which does not show that the pathway is active here.
Only part of this genome's gene assignments is listed here.
Class: Metabolism > Metabolism of terpenoids and polyketides

Terpenoids, also known as isoprenoids, are a large class of natural products consisting of isoprene (C5) units. There are two biosynthetic pathways, the mevalonate pathway and the non-mevalonate pathway or the MEP/DOXP pathway, for the terpenoid building blocks: isopentenyl diphosphate (IPP) and dimethylallyl diphosphate (DMAPP). The action of prenyltransferases then generates higher-order building blocks: geranyl diphosphate (GPP), farsenyl diphosphate (FPP), and geranylgeranyl diphosphate (GGPP), which are the precursors of monoterpenoids (C10), sesquiterpenoids (C15), and diterpenoids (C20), respectively. Condensation of these building blocks gives rise to the precursors of sterols (C30) and carotenoids (C40). The MEP/DOXP pathway is absent in higher animals and fungi, but in green plants the MEP/DOXP and mevalonate pathways co-exist in separate cellular compartments. The MEP/DOXP pathway, operating in the plastids, is responsible for the formation of essential oil monoterpenes and linalyl acetate, some sesquiterpenes, diterpenes, and carotenoids and phytol. The mevalonate pathway, operating in the cytosol, gives rise to triterpenes, sterols, and most sesquiterpenes.

C5 isoprenoid biosynthesis, non-mevalonate pathway (module M00096, partly present)
1. D-Glyceraldehyde 3-phosphate + Pyruvate <=> 1-Deoxy-D-xylulose 5-phosphate. Pyruvate + D-Glyceraldehyde 3-phosphate <=> 1-Deoxy-D-xylulose 5-phosphate + CO2 (R05636, EC 2.2.1.7). Catalysed by 1-deoxy-D-xylulose-5-phosphate synthase: dxs (IF132_11885).
2. 1-Deoxy-D-xylulose 5-phosphate => 2-C-Methyl-D-erythritol 4-phosphate. 2-C-Methyl-D-erythritol 4-phosphate + NADP+ <=> 1-Deoxy-D-xylulose 5-phosphate + NADPH + H+ (R05688, EC 1.1.1.267). Catalysed by 1-deoxy-D-xylulose-5-phosphate reductoisomerase: ispC (IF132_19265).
3. 2-C-Methyl-D-erythritol 4-phosphate => 4-(Cytidine 5'-diphospho)-2-C-methyl-D-erythritol. 2-C-Methyl-D-erythritol 4-phosphate + CTP <=> 4-(Cytidine 5'-diphospho)-2-C-methyl-D-erythritol + Diphosphate (R05633, EC 2.7.7.60). Catalysed by 2-C-methyl-D-erythritol 4-phosphate cytidylyltransferase: ispD (IF132_18135).
4. 4-(Cytidine 5'-diphospho)-2-C-methyl-D-erythritol => 2-Phospho-4-(cytidine 5'-diphospho)-2-C-methyl-D-erythritol. 4-(Cytidine 5'-diphospho)-2-C-methyl-D-erythritol + ATP <=> 2-Phospho-4-(cytidine 5'-diphospho)-2-C-methyl-D-erythritol + ADP (R05634, EC 2.7.1.148). Catalysed by 4-diphosphocytidyl-2-C-methyl-D-erythritol kinase: ispE (IF132_11555).
5. 2-Phospho-4-(cytidine 5'-diphospho)-2-C-methyl-D-erythritol => 2-C-Methyl-D-erythritol 2,4-cyclodiphosphate. 2-Phospho-4-(cytidine 5'-diphospho)-2-C-methyl-D-erythritol <=> 2-C-Methyl-D-erythritol 2,4-cyclodiphosphate + CMP (R05637, EC 4.6.1.12). Catalysed by 2-C-methyl-D-erythritol 2,4-cyclodiphosphate synthase: ispF (IF132_18140).
6. 2-C-Methyl-D-erythritol 2,4-cyclodiphosphate => 1-Hydroxy-2-methyl-2-butenyl 4-diphosphate. 2-C-Methyl-D-erythritol 2,4-cyclodiphosphate + 2 Reduced ferredoxin <=> 1-Hydroxy-2-methyl-2-butenyl 4-diphosphate + H2O + 2 Oxidized ferredoxin (R08689, EC 1.17.7.1). Catalysed by (E)-4-hydroxy-3-methylbut-2-enyl-diphosphate synthase: ispG (IF132_12200). Alternatively: 1-Hydroxy-2-methyl-2-butenyl 4-diphosphate + H2O + Oxidized flavodoxin <=> 2-C-Methyl-D-erythritol 2,4-cyclodiphosphate + Reduced flavodoxin (R10859, EC 1.17.7.3). Catalysed by (E)-4-hydroxy-3-methylbut-2-enyl-diphosphate synthase: ispG.
7. 1-Hydroxy-2-methyl-2-butenyl 4-diphosphate => Isopentenyl diphosphate. 1-Hydroxy-2-methyl-2-butenyl 4-diphosphate + 2 Reduced ferredoxin + 2 H+ <=> Isopentenyl diphosphate + 2 Oxidized ferredoxin + H2O (R05884, EC 1.17.7.4). Catalysed by 4-hydroxy-3-methylbut-2-en-1-yl diphosphate reductase: ispH (IF132_12550).
8. Isopentenyl diphosphate <=> Dimethylallyl diphosphate. Reaction R01123.

C10-C20 isoprenoid biosynthesis, bacteria (module M00364, partly present)
1. Dimethylallyl diphosphate + Isopentenyl diphosphate => Geranyl diphosphate. Dimethylallyl diphosphate + Isopentenyl diphosphate <=> Diphosphate + Geranyl diphosphate (R01658, EC 2.5.1.1). Catalysed by farnesyl diphosphate synthase: ispA (IF132_11880).
2. Geranyl diphosphate + Isopentenyl diphosphate => trans,trans-Farnesyl diphosphate. Geranyl diphosphate + Isopentenyl diphosphate <=> Diphosphate + trans,trans-Farnesyl diphosphate (R02003, EC 2.5.1.10). Catalysed by farnesyl diphosphate synthase: ispA.
3. trans,trans-Farnesyl diphosphate + Isopentenyl diphosphate => Geranylgeranyl diphosphate. Reaction R02061.

Further reactions
Acetyl-CoA <=> Acetoacetyl-CoA. 2 Acetyl-CoA <=> CoA + Acetoacetyl-CoA (R00238, EC 2.3.1.9). Catalysed by acetyl-CoA C-acetyltransferase: IF132_05220, IF132_05505.
1-Hydroxy-2-methyl-2-butenyl 4-diphosphate => Dimethylallyl diphosphate. Dimethylallyl diphosphate + 2 Oxidized ferredoxin + H2O <=> 1-Hydroxy-2-methyl-2-butenyl 4-diphosphate + 2 Reduced ferredoxin + 2 H+ (R08210, EC 1.17.7.4). Catalysed by 4-hydroxy-3-methylbut-2-en-1-yl diphosphate reductase: ispH.
trans,trans-Farnesyl diphosphate => all-trans-Octaprenyl diphosphate. trans,trans-Farnesyl diphosphate + 5 Isopentenyl diphosphate <=> all-trans-Octaprenyl diphosphate + 5 Diphosphate (R09248, EC 2.5.1.90). Catalysed by octaprenyl-diphosphate synthase: ispB (IF132_13515).
